Guanine degradation in Jannaschia helgolandensis

Class: Purine metabolism. Proteins placed by automatic annotation (unreviewed entries).

Sub-pathway: xanthine from guanine
Step 1 of 1: guanine deaminase (EC 3.5.4.3). Genes: SAMN04488526_2110 (A0A1H7MYL8)
  guanine + H2O + H(+) = xanthine + NH4(+) [RHEA:14665]
